alpha-Linolenic acid metabolism - Apis mellifera (honey bee)
KEGG pathway ame00592
Organism: Apis mellifera (honey bee) (Eukaryotes > Animals > Insects > Hymenoptera)
Genes are placed on KEGG's reference pathway by orthology. The organism may not use every step.
Class: Metabolism > Lipid metabolism

Reactions:
OPC8-CoA => trans-2-Enoyl-OPC8-CoA. OPC8-CoA + FAD <=> trans-2-Enoyl-OPC8-CoA + FADH2 (R07888, EC 1.3.3.6). Catalysed by acyl-CoA oxidase: 412020, 552757.
OPC6-CoA => trans-2-Enoyl-OPC6-CoA. OPC6-CoA + FAD <=> trans-2-Enoyl-OPC6-CoA + FADH2 (R07892, EC 1.3.3.6). Catalysed by acyl-CoA oxidase: 412020, 552757.
OPC4-CoA => trans-2-Enoyl-OPC4-CoA. OPC4-CoA + FAD <=> trans-2-Enoyl-OPC4-CoA + FADH2 (R07896, EC 1.3.3.6). Catalysed by acyl-CoA oxidase: 412020, 552757.
Phosphatidylcholine => (9Z,12Z,15Z)-Octadecatrienoic acid. Phosphatidylcholine + H2O <=> 1-Acyl-sn-glycero-3-phosphocholine + (9Z,12Z,15Z)-Octadecatrienoic acid (R07859, EC 3.1.1.4). Catalysed by secretory phospholipase A2: Pla2 (406141), GXIVsPLA2 (409614), 552242, 409277, 100577717, 724436, 409307; phospholipase B1, membrane-associated: 725668; calcium-independent phospholipase A2: iPLA2-VIA (410570).
